Target: AZU1
Organism: Homo sapiens
Evidence: text mining, prediction, high-throughput screens or automatic expansion of pathway diagrams; not curated as such by hand
Identifier: P20160
Protein name: Azurocidin

Text-mined or predicted regulation:
1. Transcription factors without a cited paper, each regulates transcription of AZU1: CTCF, VDR, ZNF263 [PAZAR, DoRothEA confidence D]